Pathway: Homologous recombination - Perca flavescens (yellow perch)
KEGG pathway pflv03440
Organism: Perca flavescens (yellow perch) (Eukaryotes > Animals > Fishes > other Teleostei)
Projected from a reference pathway through KEGG orthologs, so not all of it need apply to this organism.
Class: Genetic Information Processing > Replication and repair

[Interactions and regulation (reference wiring, genes placed by orthology)]
atm phosphorylates brca1.
brca1 binds brip1, bard1, rbbp8, palb2 and abraxas1.
brca1 is linked to brca2 and sem1 (relation type not given).
rbbp8 binds mre11a.
brip1 binds topbp1.
brca2 binds sem1.
palb2 binds brca2.
rad50 binds mre11a and rbbp8.
rad50 is linked to nbn (relation type not given).
babam1 binds babam2, brcc3 and abraxas1.
babam1 is linked to uimc1 (relation type not given).
sycp3 inhibits brca2.

[Genes]
pnpt1 (114571903): polyribonucleotide nucleotidyltransferase 1, mitochondrial [K00962; EC 2.7.7.8]
cdk1 (114571856): cyclin-dependent kinase 1 [K02087; EC 2.7.11.22, 2.7.11.23]
cdk2 (114553807): cyclin-dependent kinase 2 isoform X1 [K02206; EC 2.7.11.22]
mcm5 (114569615): DNA replication licensing factor MCM5 [K02209; EC 5.6.2.3]
mcm7 (114562674): DNA replication licensing factor MCM7 [K02210; EC 5.6.2.3]
mcm4 (114565894): DNA replication licensing factor MCM4 [K02212; EC 5.6.2.3]
chek1 (114566919): serine/threonine-protein kinase Chk1 [K02216; EC 2.7.11.1]
pold1 (114569499): DNA polymerase delta catalytic subunit [K02327; EC 2.7.7.7]
pold2 (114556074): LOW QUALITY PROTEIN: DNA polymerase delta subunit 2 [K02328]
mcm2 (114554747): DNA replication licensing factor MCM2 [K02540; EC 5.6.2.3]
mcm3 (114573033): DNA replication licensing factor MCM3 [K02541; EC 5.6.2.3]
mcm6 (114564980): DNA replication licensing factor MCM6 [K02542; EC 5.6.2.3]
rad1 (114570734): cell cycle checkpoint protein RAD1 [K02830; EC 3.1.11.2]
ssbp1 (114550125): single-stranded DNA-binding protein, mitochondrial [K03111]
top3b (114556140): DNA topoisomerase 3-beta-1 [K03165; EC 5.6.2.1]
top3a (114569566): DNA topoisomerase 3-alpha [K03165; EC 5.6.2.1]
pold3 (114565204): DNA polymerase delta subunit 3 isoform X1 [K03504]
pold4 (114547883): DNA polymerase delta subunit 4 [K03505]
tp53 (114545465): cellular tumor antigen p53-like isoform X1 [K04451]
rad51 (114572746): DNA repair protein RAD51 homolog 1 [K04482]
atm (114552350): serine-protein kinase ATM isoform X1 [K04728; EC 2.7.11.1]
atr (114546735): serine/threonine-protein kinase ATR [K06640; EC 2.7.11.1]
chek2 (114555216): serine/threonine-protein kinase Chk2 [K06641; EC 2.7.11.1]
rad17 (114555097): LOW QUALITY PROTEIN: cell cycle checkpoint protein RAD17 [K06662]
rpa1 (114553177): replication protein A 70 kDa DNA-binding subunit [K07466]
114566725: replication protein A 70 kDa DNA-binding subunit-like isoform X1 [K07466]
mlh1 (114571985): DNA mismatch repair protein Mlh1 [K08734]
msh6 (114571708): DNA mismatch repair protein Msh6 [K08737]
brca2 (114552461): breast cancer type 2 susceptibility protein isoform X1 [K08775]
mus81 (114573914): crossover junction endonuclease MUS81 [K08991; EC 3.1.22.-]
ube2nb (114550333): ubiquitin-conjugating enzyme E2 N-like isoform X1 [K10580; EC 2.3.2.23]
ube2na (114559853): ubiquitin-conjugating enzyme E2 N [K10580; EC 2.3.2.23]
herc2 (114562040): E3 ubiquitin-protein ligase HERC2 isoform X1 [K10595; EC 2.3.2.26]
brca1 (114548467): breast cancer type 1 susceptibility protein isoform X1 [K10605; EC 2.3.2.27]
rad18 (114554810): E3 ubiquitin-protein ligase RAD18 isoform X1 [K10627; EC 2.3.2.27]
rnf8 (114573260): E3 ubiquitin-protein ligase RNF8 isoform X1 [K10667; EC 2.3.2.27]
bard1 (114563856): BRCA1-associated RING domain protein 1 isoform X1 [K10683]
ube2v1 (114554299): ubiquitin-conjugating enzyme E2 variant 1-like [K10704]
114558640: ubiquitin-conjugating enzyme E2 variant 1-like isoform X1 [K10704]
ube2v2 (114565140): ubiquitin-conjugating enzyme E2 variant 2 isoform X1 [K10704]
topbp1 (114549115): DNA topoisomerase 2-binding protein 1 [K10728]
recql4 (114568425): ATP-dependent DNA helicase Q4 isoform X1 [K10730; EC 5.6.2.4]
rpa2 (114556880): replication protein A 32 kDa subunit isoform X1 [K10739]
114568226: replication protein A 32 kDa subunit-like isoform X1 [K10739]
rpa3 (114567557): replication protein A 14 kDa subunit [K10740]
dna2 (114571933): DNA replication ATP-dependent helicase/nuclease DNA2 isoform X1 [K10742; EC 5.6.2.3, 3.1.-.-]
exo1 (114572054): exonuclease 1 [K10746; EC 3.1.-.-]
lig1 (114565500): DNA ligase 1 [K10747; EC 6.5.1.1, 6.5.1.6, 6.5.1.7]
mre11a (114551990): double-strand break repair protein MRE11 [K10865]
rad50 (114566669): DNA repair protein RAD50 [K10866; EC 3.6.-.-]
nbn (114556673): nibrin [K10867]
rad51b (114549087): DNA repair protein RAD51 homolog 2 [K10869]
rad51c (114559131): LOW QUALITY PROTEIN: DNA repair protein RAD51 homolog 3 [K10870]
rad51d (114566465): DNA repair protein RAD51 homolog 4 isoform X1 [K10871]
rad52 (114560275): DNA repair protein RAD52 homolog isoform X1 [K10873]
rad54l (114561473): DNA repair and recombination protein RAD54-like [K10875; EC 5.6.2.-]
rad54b (114557273): DNA repair and recombination protein RAD54B isoform X1 [K10877; EC 5.6.2.-]
xrcc2 (114548908): LOW QUALITY PROTEIN: DNA repair protein XRCC2 [K10879]
xrcc3 (114573220): DNA repair protein XRCC3 [K10880]
sem1 (114568147): 26S proteasome complex subunit SEM1 [K10881]
eme1 (114548711): crossover junction endonuclease EME1 [K10882; EC 3.1.22.-]
fancm (114547341): Fanconi anemia group M protein isoform X1 [K10896]
palb2 (114547676): partner and localizer of BRCA2 isoform X1 [K10897]
blm (114559901): Bloom syndrome protein isoform X1 [K10901; EC 5.6.2.4]
recql5 (114570055): ATP-dependent DNA helicase Q5 [K10902; EC 5.6.2.4]
hus1 (114549318): checkpoint protein HUS1 [K10903]
atrip (114553909): ATR-interacting protein isoform X1 [K10905]
rmi1 (114556408): recQ-mediated genome instability protein 1 [K10990]
rad9a (114562273): cell cycle checkpoint control protein RAD9A isoform X1 [K10994; EC 3.1.11.2]
rtel1 (114559214): regulator of telomere elongation helicase 1 isoform X1 [K11136; EC 5.6.2.3]
h2ax (114567271): histone H2AX [K11251]
pds5a (114564231): sister chromatid cohesion protein PDS5 homolog A isoform X1 [K11267]
pds5b (114566426): sister chromatid cohesion protein PDS5 homolog B [K11267]
h1-0 (114548115): histone H1.0-B [K11275]
114553947: histone H1-like [K11275]
114553948: histone H1-like [K11275]
114554154: histone H1-like [K11275]
114554155: histone H1-like [K11275]
114555970: protamine-like protein [K11275]
114566435: histone H1-like [K11275]
114566436: histone H1-like [K11275]
114566437: histone H1-like [K11275]
brcc3 (114571536): lys-63-specific deubiquitinase BRCC36 [K11864; EC 3.4.19.-]
babam2 (114546374): BRISC and BRCA1-A complex member 2 [K12173]
slx1b (114545749): structure-specific endonuclease subunit slx1-like isoform X1 [K15078; EC 3.6.1.-]
pif1 (114565255): ATP-dependent DNA helicase PIF1-like isoform X1 [K15255; EC 5.6.2.3]
gen1 (114573671): flap endonuclease GEN homolog 1 [K15338; EC 3.1.-.-]
brip1 (114552466): Fanconi anemia group J protein isoform X1 [K15362; EC 5.6.2.3]
rmi2 (114569547): recQ-mediated genome instability protein 2 [K15365]
pias4a (114561812): E3 SUMO-protein ligase PIAS4 [K16065; EC 2.3.2.27]
sycp3 (114560304): synaptonemal complex protein 3 [K19528]
rbbp8 (114549389): DNA endonuclease RBBP8 isoform X1 [K20773; EC 3.1.-.-]
abraxas1 (114570562): BRCA1-A complex subunit Abraxas 1 [K20774]
uimc1 (114566477): BRCA1-A complex subunit RAP80-like [K20775]
babam1 (114561317): BRISC and BRCA1-A complex member 1 [K20776]
rnf168 (114553061): E3 ubiquitin-protein ligase rnf168-like [K20779; EC 2.3.2.31]
mdc1 (114557446): mediator of DNA damage checkpoint protein 1-like [K20780]
tp53bp1 (114570688): tumor suppressor p53-binding protein 1 [K20915]
nsmce2 (114557083): E3 SUMO-protein ligase NSE2 isoform X1 [K22756; EC 2.3.2.-]
fignl1 (114571984): fidgetin-like protein 1 [K22766; EC 5.6.2.-]
smc5 (114559394): structural maintenance of chromosomes protein 5 [K22803]
smc6 (114546839): structural maintenance of chromosomes protein 6-like isoform X1 [K22804]
smc6 (114572926): structural maintenance of chromosomes protein 6-like [K22804]
spidr (114565893): DNA repair-scaffolding protein isoform X1 [K22806]
nsmce1 (114569328): non-structural maintenance of chromosomes element 1 homolog isoform X1 [K22817; EC 2.3.2.27]
ndnl2 (114559136): non-structural maintenance of chromosomes element 3 homolog isoform X1 [K22823]
nsmce4a (114572016): non-structural maintenance of chromosomes element 4 homolog A [K22825]
zswim7 (114566810): zinc finger SWIM domain-containing protein 7 isoform X1 [K25770]
swsap1 (114569260): uncharacterized protein LOC114569260 [K25771]
slf1 (114555821): SMC5-SMC6 complex localization factor protein 1 isoform X1 [K26126]
114572337: SMC5-SMC6 complex localization factor protein 2-like isoform X1 [K26127]
